Organism: Calocera cornea HHB12733. Proteins placed by automatic annotation (unreviewed entries).

Member: gluconokinase (EC 2.7.1.12). Genes: CALCODRAFT_484108 (A0A165F4Z0)
  D-gluconate + ATP = 6-phospho-D-gluconate + ADP + H(+) [RHEA:19433]

Pathway: D-gluconate degradation (carbohydrate acid metabolism) in Calocera cornea HHB12733.
